A KEGG organism pathway
Organism: Pectobacterium atrosepticum JG10-08 (Prokaryotes > Bacteria > Enterobacteria > Pectobacterium)
Projected from a reference pathway through KEGG orthologs, so not all of it need apply to this organism.

Genes:
* EV46_08725: transcription-repair coupling factor [K03723; EC 5.6.2.4]
* EV46_18315: excinuclease ABC subunit [K03701]
* EV46_13810: excinuclease ABC subunit [K03702]
* uvrC (EV46_14115): excinuclease ABC subunit [K03703]

Name of this pathway: Nucleotide excision repair - Pectobacterium atrosepticum JG10-08
KEGG pathway patr03420
Class: Genetic Information Processing > Replication and repair
